Organism: Balneicella halophila. Proteins placed by automatic annotation (unreviewed entries).

Sub-pathway: AMP from ADP
Step 1 of 1: adenylate kinase (EC 2.7.4.3). Genes: adk (C7377_1324, A0A7L4UPM9), adk (C7377_0957, A0A7L4US67)
  AMP + ATP = 2 ADP [RHEA:12973]

Sub-pathway: AMP from adenine
Step 1 of 1: adenine phosphoribosyltransferase (EC 2.4.2.7). Genes: apt (C7377_0944, A0A7L4US56)
  AMP + diphosphate = 5-phospho-alpha-D-ribose 1-diphosphate + adenine [RHEA:16609]

Pathway: AMP biosynthesis via salvage pathway (purine metabolism) in Balneicella halophila.
